Exopolysaccharide biosynthesis - Rhodococcus erythropolis CCM2595
KEGG pathway rey00543
Organism: Rhodococcus erythropolis CCM2595 (Prokaryotes > Bacteria > Actinomycetota > Rhodococcus)
Genes are placed on KEGG's reference pathway by orthology. The organism may not use every step.
Class: Metabolism > Glycan biosynthesis and metabolism

[Genes]
* O5Y_04935: serine acetyltransferase [K00640; EC 2.3.1.30]
* O5Y_18150: UDP-N-acetylglucosamine--UDP-phosphate N-acetylglucosamine-1-phosphate transferase [K02851; EC 2.7.8.33, 2.7.8.35]
* O5Y_06135: putative colanic acid biosynthesis glycosyltransferase WcaI [K03208]
* O5Y_06140: putative colanic acid biosynthesis acetyltransferase WcaF [K03818; EC 2.3.1.-]
